TRNA-queuosine biosynthesis in Antrihabitans stalactiti

Class: tRNA modification. Proteins placed by automatic annotation (unreviewed entries).

Member: tRNA-guanosine(34) preQ1 transglycosylase (EC 2.4.2.29). Genes: tgt (FGL95_25950, A0A848KID9)
  7-aminomethyl-7-carbaguanine + guanosine(34) in tRNA = 7-aminomethyl-7-carbaguanosine(34) in tRNA + guanine [RHEA:24104]
